Pathway: Cationic antimicrobial peptide (CAMP) resistance - Slackia heliotrinireducens
KEGG pathway shi01503
Organism: Slackia heliotrinireducens (Prokaryotes > Bacteria > Actinomycetota > Slackia)
Genes are placed on KEGG's reference pathway by orthology. The organism may not use every step.
Class: Human Diseases > Drug resistance: antimicrobial

Genes:
Shel_23630: trypsin-like serine protease with C-terminal PDZ domain [K04771; EC 3.4.21.107]
Shel_25610: amino acid adenylation enzyme/thioester reductase family protein [K03367; EC 6.1.1.13]
